L-valine biosynthesis in Mycolicibacterium frederiksbergense

Class: Amino-acid biosynthesis. Proteins placed by automatic annotation (unreviewed entries).

Sub-pathway: L-valine from pyruvate
Step 1 of 4: acetolactate synthase (EC 2.2.1.6). Genes: EXE63_04170 (A0A6H0RY37), ilvN (EXE63_04165, A0A6H0S0G1), EXE63_01930 (A0A6H0S0G4), iolD (EXE63_25145, A0A6H0S9G4), EXE63_27870 (A0A6H0SA81)
  2 pyruvate + H(+) = (2S)-2-acetolactate + CO2 [RHEA:25249]
Step 2 of 4: ketol-acid reductoisomerase (NADP(+)) (EC 1.1.1.86); ketol-acid reductoisomerase [NAD(P)(+)] (EC 1.1.1.383). Genes: ilvC (EXE63_04160, A0A6H0RZ12)
  (2R)-2,3-dihydroxy-3-methylbutanoate + NADP(+) = (2S)-2-acetolactate + NADPH + H(+) [RHEA:22068]
  (2R,3R)-2,3-dihydroxy-3-methylpentanoate + NADP(+) = (S)-2-ethyl-2-hydroxy-3-oxobutanoate + NADPH + H(+) [RHEA:13493]
Step 3 of 4: dihydroxy-acid dehydratase (EC 4.2.1.9). Genes: ilvD (EXE63_13880, A0A6H0S726)
  (2R)-2,3-dihydroxy-3-methylbutanoate = 3-methyl-2-oxobutanoate + H2O [RHEA:24809]
  (2R,3R)-2,3-dihydroxy-3-methylpentanoate = (S)-3-methyl-2-oxopentanoate + H2O [RHEA:27694]
Step 3 of 4: dihydroxy-acid dehydratase (EC 4.2.1.9). Genes: ilvD (EXE63_29955, A0A6H0SBT8)
  (2R,3R)-2,3-dihydroxy-3-methylpentanoate = (S)-3-methyl-2-oxopentanoate + H2O [RHEA:27694]
  (2R)-2,3-dihydroxy-3-methylbutanoate = 3-methyl-2-oxobutanoate + H2O [RHEA:24809]
Step 4 of 4: branched-chain-amino-acid transaminase (EC 2.6.1.42). Genes: EXE63_26725 (A0A6H0SA95)
  L-isoleucine + 2-oxoglutarate = (S)-3-methyl-2-oxopentanoate + L-glutamate [RHEA:24801]
  L-valine + 2-oxoglutarate = 3-methyl-2-oxobutanoate + L-glutamate [RHEA:24813]
  L-leucine + 2-oxoglutarate = 4-methyl-2-oxopentanoate + L-glutamate [RHEA:18321]
